A KEGG organism pathway
Organism: Stenotrophomonas lactitubi (Prokaryotes > Bacteria > other Gammaproteobacteria > Stenotrophomonas)
Derived from the reference map by orthology, which does not show that the pathway is active here.
Only part of this genome's gene assignments is listed here.

## Reactions
  Homogentisate => 4-Maleylacetoacetate. Homogentisate + Oxygen <=> 4-Maleylacetoacetate (R02519, EC 1.13.11.5). Catalysed by homogentisate 1,2-dioxygenase: hmgA (AB9L18_01575).
  4-Maleylacetoacetate <=> 4-Fumarylacetoacetate (R03181, EC 5.2.1.2). Catalysed by maleylacetoacetate isomerase: maiA (AB9L18_17760).

This pathway is Styrene degradation - Stenotrophomonas lactitubi.
KEGG pathway slab00643
Class: Metabolism > Xenobiotics biodegradation and metabolism
